D-alanine biosynthesis in Holospora undulata HU1

Class: Amino-acid biosynthesis. Proteins placed by automatic annotation (unreviewed entries).

Sub-pathway: D-alanine from L-alanine
Step 1 of 1: alanine racemase (EC 5.1.1.1). Genes: K737_301043 (A0A061JH64)
  L-alanine = D-alanine [RHEA:20249]
